Pathway: RNA polymerase - Staphylococcus lloydii
KEGG pathway sllo03020
Organism: Staphylococcus lloydii (Prokaryotes > Bacteria > Bacilli > Staphylococcus)
Projected from a reference pathway through KEGG orthologs, so not all of it need apply to this organism.
Class: Genetic Information Processing > Transcription

## Genes
* rpoB (ISP08_11140): DNA-directed RNA polymerase subunit beta [K03043; EC 2.7.7.6]
* rpoC (ISP08_11135): DNA-directed RNA polymerase subunit beta' [K03046; EC 2.7.7.6]
* ISP08_03625: DNA-directed RNA polymerase subunit alpha [K03040; EC 2.7.7.6]
* ISP08_08075: DNA-directed RNA polymerase subunit omega [K03060; EC 2.7.7.6]
* ISP08_03995: DNA-directed RNA polymerase subunit delta [K03048]
